Cucsa.084230 targets
Cucumis sativus, PlantRegMap

Method: promoter scan with the factor's binding motif, no further support

Genes with the motif in their promoter (372):
Cucsa.258800, Cucsa.116320, Cucsa.197230, Cucsa.184560, Cucsa.341990, Cucsa.158260, Cucsa.281450, Cucsa.137300, Cucsa.142220, Cucsa.271960, Cucsa.257520, Cucsa.368420, Cucsa.114850, Cucsa.021640, Cucsa.391890, Cucsa.320860, Cucsa.200060, Cucsa.251290, Cucsa.104590, Cucsa.022990, Cucsa.119120, Cucsa.144010, Cucsa.393850, Cucsa.271710, Cucsa.095080,
Cucsa.146700, Cucsa.192710, Cucsa.277600, Cucsa.148730, Cucsa.392540, Cucsa.012440, Cucsa.354360, Cucsa.085720, Cucsa.257900, Cucsa.134750, Cucsa.271620, Cucsa.236620, Cucsa.353770, Cucsa.031410, Cucsa.010600, Cucsa.204910, Cucsa.236540, Cucsa.018200, Cucsa.350990, Cucsa.142830, Cucsa.133530, Cucsa.320420, Cucsa.046780, Cucsa.332800, Cucsa.356320,
Cucsa.102410, Cucsa.252770, Cucsa.242170, Cucsa.100410, Cucsa.337090, Cucsa.339860, Cucsa.066750, Cucsa.073030, Cucsa.342380, Cucsa.160440, Cucsa.353000, Cucsa.325820, Cucsa.075810, Cucsa.120350, Cucsa.085840, Cucsa.318530, Cucsa.122140, Cucsa.165460, Cucsa.385620, Cucsa.204880, Cucsa.146690, Cucsa.309070, Cucsa.300640, Cucsa.121670, Cucsa.083730,
Cucsa.116220, Cucsa.206000, Cucsa.004920, Cucsa.356100, Cucsa.077690, Cucsa.258390, Cucsa.255680, Cucsa.116400, Cucsa.135080, Cucsa.186150, Cucsa.234280, Cucsa.181000, Cucsa.266970, Cucsa.273330, Cucsa.075390, Cucsa.102190, Cucsa.250340, Cucsa.337160, Cucsa.369250, Cucsa.359570, Cucsa.280360, Cucsa.218310, Cucsa.313780, Cucsa.323220, Cucsa.170410,
Cucsa.118400, Cucsa.086690, Cucsa.331940, Cucsa.339120, Cucsa.043560, Cucsa.392050, Cucsa.088960, Cucsa.031870, Cucsa.144210, Cucsa.088310, Cucsa.349700, Cucsa.313790, Cucsa.091850, Cucsa.315850, Cucsa.097000, Cucsa.237760, Cucsa.224260, Cucsa.192500, Cucsa.095160, Cucsa.306670, Cucsa.281180, Cucsa.066080, Cucsa.280530, Cucsa.369200, Cucsa.162100,
Cucsa.161240, Cucsa.385470, Cucsa.016490, Cucsa.142090, Cucsa.162000, Cucsa.368690, Cucsa.135860, Cucsa.087790, Cucsa.138900, Cucsa.124240, Cucsa.383180, Cucsa.112200, Cucsa.108140, Cucsa.066420, Cucsa.159980, Cucsa.260920, Cucsa.112130, Cucsa.200270, Cucsa.310700, Cucsa.046460, Cucsa.284790, Cucsa.395650, Cucsa.257280, Cucsa.359960, Cucsa.014080,
Cucsa.108160, Cucsa.017280, Cucsa.142350, Cucsa.010680, Cucsa.066970, Cucsa.007200, Cucsa.058760, Cucsa.136780, Cucsa.137460, Cucsa.126740, Cucsa.196400, Cucsa.105460, Cucsa.133380, Cucsa.079370, Cucsa.308800, Cucsa.359000, Cucsa.179710, Cucsa.107610, Cucsa.254640, Cucsa.257350, Cucsa.124100, Cucsa.301790, Cucsa.321210, Cucsa.034820, Cucsa.256920,
Cucsa.014020, Cucsa.142890, Cucsa.206880, Cucsa.198050, Cucsa.340680, Cucsa.132690, Cucsa.207430, Cucsa.165990, Cucsa.136760, Cucsa.258920, Cucsa.105410, Cucsa.387970, Cucsa.043430, Cucsa.179750, Cucsa.130040, Cucsa.218180, Cucsa.271800, Cucsa.052740, Cucsa.310580, Cucsa.170790, Cucsa.146830, Cucsa.399980, Cucsa.098850, Cucsa.385920, Cucsa.249020,
Cucsa.099860, Cucsa.166160, Cucsa.089930, Cucsa.366690, Cucsa.011400, Cucsa.073040, Cucsa.124650, Cucsa.205620, Cucsa.320870, Cucsa.160490, Cucsa.239620, Cucsa.285000, Cucsa.231830, Cucsa.053500, Cucsa.363740, Cucsa.017300, Cucsa.092400, Cucsa.212300, Cucsa.011270, Cucsa.338470, Cucsa.181180, Cucsa.096460, Cucsa.086700, Cucsa.213560, Cucsa.392400,
Cucsa.250230, Cucsa.317390, Cucsa.310100, Cucsa.108260, Cucsa.079330, Cucsa.338760, Cucsa.398150, Cucsa.116850, Cucsa.363210, Cucsa.058520, Cucsa.321940, Cucsa.153290, Cucsa.124980, Cucsa.374700, Cucsa.128160, Cucsa.097050, Cucsa.289160, Cucsa.181780, Cucsa.051160, Cucsa.255490, Cucsa.119950.1, Cucsa.167390, Cucsa.283860, Cucsa.320560, Cucsa.026900,
Cucsa.154530, Cucsa.312070, Cucsa.122380, Cucsa.245300, Cucsa.084230, Cucsa.327690, Cucsa.160700, Cucsa.353870, Cucsa.162160, Cucsa.216130, Cucsa.108110, Cucsa.320250, Cucsa.181800, Cucsa.340530, Cucsa.165020, Cucsa.282540, Cucsa.050100, Cucsa.218820, Cucsa.261640, Cucsa.282790, Cucsa.218720, Cucsa.164760, Cucsa.386160, Cucsa.255910, Cucsa.164700,
Cucsa.388310, Cucsa.392410, Cucsa.320970, Cucsa.206810, Cucsa.095940, Cucsa.141990, Cucsa.163000, Cucsa.288710, Cucsa.124350, Cucsa.267050, Cucsa.378630, Cucsa.192640, Cucsa.139380, Cucsa.254460, Cucsa.286330, Cucsa.140300, Cucsa.237830, Cucsa.278200, Cucsa.362270, Cucsa.198550, Cucsa.193870, Cucsa.140590, Cucsa.065690, Cucsa.255630, Cucsa.391690,
Cucsa.284590, Cucsa.387730, Cucsa.195150, Cucsa.232350, Cucsa.284330, Cucsa.150200, Cucsa.134540, Cucsa.266110, Cucsa.255090, Cucsa.283170, Cucsa.041960, Cucsa.248350, Cucsa.160460, Cucsa.048810, Cucsa.095790, Cucsa.101240, Cucsa.278550, Cucsa.205300, Cucsa.360660, Cucsa.118850, Cucsa.133510, Cucsa.345310, Cucsa.164650, Cucsa.233820, Cucsa.038850,
Cucsa.101970, Cucsa.218750, Cucsa.051640, Cucsa.169060, Cucsa.213320, Cucsa.299660, Cucsa.151740, Cucsa.215290, Cucsa.139750, Cucsa.350880, Cucsa.365280, Cucsa.058630, Cucsa.288580, Cucsa.176360, Cucsa.242960.2, Cucsa.332720, Cucsa.166910, Cucsa.229690, Cucsa.112560, Cucsa.233600, Cucsa.112050, Cucsa.045600, Cucsa.288600, Cucsa.232420, Cucsa.083740,
Cucsa.055330, Cucsa.097090, Cucsa.241380, Cucsa.249290, Cucsa.254620, Cucsa.368490, Cucsa.181940, Cucsa.339380, Cucsa.063150, Cucsa.002990, Cucsa.054510, Cucsa.198000, Cucsa.242550, Cucsa.374320, Cucsa.282740, Cucsa.364210, Cucsa.365110, Cucsa.072820, Cucsa.236590, Cucsa.280430, Cucsa.112190, Cucsa.236060
